Porphyrin metabolism - Aetokthonos hydrillicola Thurmond2011 Thurmond2011
KEGG pathway ahyd00860
Organism: Aetokthonos hydrillicola Thurmond2011 Thurmond2011 (Prokaryotes > Bacteria > Cyanobacteriota > Nostocales)
Genes are placed on KEGG's reference pathway by orthology. The organism may not use every step.
Only part of this genome's gene assignments is listed here.
Class: Metabolism > Metabolism of cofactors and vitamins

Porphyrins are a group of chemical compounds with the backbone ring structure consisting of four linked pyrrole units. Metal complexes of porphyrins, as well as those of corrinoids with the one-carbon shorter ring structure, play important biological roles. They include iron-containing heme, magnesium-containing chlorophyll, nickel-containing coenzyme F430 and cobalt-containing cobamide (such as vitamin B12 coenzyme) as shown in this map.

## Reactions
  Cobalt-factor III => Cobalt-precorrin 4. S-Adenosyl-L-methionine + Cobalt-factor III + Reduced acceptor <=> S-Adenosyl-L-homocysteine + Cobalt-precorrin 4 + Acceptor (R11580, EC 2.1.1.272). Catalysed by cobalt-precorrin 5A hydrolase / cobalt-factor III methyltransferase / precorrin-3B C17-methyltransferase: cobJ (G7B40_003025).
  Cobalt-precorrin 5A => Cobalt-precorrin 5B. Cobalt-precorrin 5A + H2O <=> Cobalt-precorrin 5B + Acetaldehyde (R07772, EC 3.7.1.12). Catalysed by cobalt-precorrin 5A hydrolase / cobalt-factor III methyltransferase / precorrin-3B C17-methyltransferase: cobJ.
  Cobalt-precorrin 5B => Cobalt-precorrin 6. Cobalt-precorrin 5B + S-Adenosyl-L-methionine <=> Cobalt-precorrin 6 + S-Adenosyl-L-homocysteine (R07773, EC 2.1.1.195). Catalysed by cobalt-precorrin-5B (C1)-methyltransferase: cbiD (G7B40_013380).
  Precorrin 3B => Precorrin 4. S-Adenosyl-L-methionine + Precorrin 3B <=> S-Adenosyl-L-homocysteine + Precorrin 4 (R05180, EC 2.1.1.131). Catalysed by cobalt-precorrin 5A hydrolase / cobalt-factor III methyltransferase / precorrin-3B C17-methyltransferase: cobJ.
  L-Glutamate => L-Glutamyl-tRNA(Glu). tRNA(Glu) + L-Glutamate + ATP <=> L-Glutamyl-tRNA(Glu) + Diphosphate + AMP (R05578, EC 6.1.1.17). Catalysed by glutamyl-tRNA synthetase: gltX (G7B40_027920).
